Lipid A biosynthesis in Klebsiella aerogenes KCTC 2190

Genome GCF_000215745.1 (Gammaproteobacteria); 9 of 9 orthologous groups present.

- LpxA, Acyl-[acyl carrier protein]--UDP-N-acetylglucosamine O-acyltransferase (COG1043; EC 2.3.1.129): EAE_RS11905 (WP_015368155.1, 262 aa)
- LpxC, UDP-3-O-acyl-N-acetylglucosamine deacetylase (COG0774; EC 3.5.1.108): EAE_RS11505 (WP_015368241.1, 305 aa)
- LpxD, UDP-3-O-[3-hydroxymyristoyl] glucosamine N-acyltransferase (COG1044; EC 2.3.1.191): EAE_RS11895 (WP_015368156.1, 341 aa), EAE_RS20500 (WP_015705575.1, 326 aa)
- LpxB, Lipid A disaccharide synthetase (COG0763; EC 2.4.1.182): EAE_RS11910 (WP_015704449.1, 382 aa)
- LpxK, Tetraacyldisaccharide-1-P 4'-kinase (Lipid A 4'-kinase) (COG1663; EC 2.7.1.130): EAE_RS15440 (WP_015704887.1, 326 aa)
- KdsA, 3-deoxy-D-manno-octulosonic acid (KDO) 8-phosphate synthase (COG2877; EC 2.5.1.55): EAE_RS17020 (WP_015367105.1, 284 aa)
- KdsB, CMP-2-keto-3-deoxyoctulosonic acid synthetase (COG1212; EC 2.7.7.38): EAE_RS15455 (WP_015367464.1, 248 aa)
- KdtA, 3-deoxy-D-manno-octulosonic-acid transferase (COG1519; EC 2.4.99.12;EC 2.4.99.13): EAE_RS06430 (WP_015369159.1, 424 aa)
- LpxP, Palmitoleoyl-ACP: Kdo2-lipid-IV acyltransferase (COG1560; EC 2.3.1.242): EAE_RS13455 (WP_015704646.1, 306 aa), EAE_RS16540 (WP_015367212.1, 306 aa), EAE_RS21185 (WP_015705671.1, 302 aa), EAE_RS22050 (WP_015366130.1, 304 aa), EAE_RS23020 (WP_164926777.1, 327 aa)
